Biotin metabolism - Occallatibacter bavaricus
KEGG pathway obv00780
Organism: Occallatibacter bavaricus (Prokaryotes > Bacteria > Acidobacteriota > Occallatibacter)
Projected from a reference pathway through KEGG orthologs, so not all of it need apply to this organism.
Only part of this genome's gene assignments is listed here.
Class: Metabolism > Metabolism of cofactors and vitamins

Biotin (vitamin H or vitamin B7) is the essential cofactor of biotin-dependent carboxylases, such as pyruvate carboxylase and acetyl-CoA carboxylase. Mammals cannot synthesize biotin, while in bacteria, fungi, and plants it is synthesized from pimelate thioester through different pathways. In E. coli and many organisms, pimelate thioester is derived from malonyl-ACP. The pathway starts with the methylation to malonyl-ACP methyl ester, followed by the fatty acid chain elongation cycle to form pimeloyl-ACP methyl ester, which is then demethylated to form pimeloyl-ACP. Pimeloyl-ACP is converted to biotin through the final four steps in the biotin bicyclic ring assembly, which are conserved among biotin-producing organisms. In B. subtilis, biotin is derived from pimeloyl-ACP formed by oxidative cleavage of long-chain acyl-ACPs. Some bacteria synthesize biotin from pimeloyl-CoA derived from pimelate. Biotin is covalently attached to biotin-dependent carboxylase by biotin protein ligase, also known as holocarboxylase synthase in mammals, to form an active holocarboxylase. After degradation of the biotinylated carboxylase into biocytin, it is further degraded by biotinidase to release free biotin, which is recycled in holocarboxylase synthesis. Biotin is catabolized by beta-oxidation of the valeric acid side chain or oxidation of sulfur in the heterocyclic ring.

Reactions
Malonyl-[acp] methyl ester => 3-Ketoglutaryl-[acp] methyl ester. Malonyl-[acp] methyl ester + Malonyl-[acyl-carrier protein] <=> 3-Ketoglutaryl-[acp] methyl ester + CO2 + Acyl-carrier protein (R10115, EC 2.3.1.179). Catalysed by 3-oxoacyl-[acyl-carrier-protein] synthase II: fabF (P8935_10130).
Glutaryl-[acp] methyl ester => 3-Ketopimeloyl-[acp] methyl ester. Glutaryl-[acp] methyl ester + Malonyl-[acyl-carrier protein] <=> 3-Ketopimeloyl-[acp] methyl ester + CO2 + Acyl-carrier protein (R10119, EC 2.3.1.179). Catalysed by 3-oxoacyl-[acyl-carrier-protein] synthase II: fabF.
